Glycogen biosynthesis in Achromobacter spanius

Class: Glycan biosynthesis. Proteins placed by automatic annotation (unreviewed entries).

Member: starch synthase (EC 2.4.1.21). Genes: glgA (CLM73_13625, A0A2S0I804)
  [(1->4)-alpha-D-glucosyl](n) + ADP-alpha-D-glucose = [(1->4)-alpha-D-glucosyl](n+1) + ADP + H(+) [RHEA:18189]
Other members. Genes: glgB (CLM73_13610, A0A2S0I7S1)
